Ethanolamine degradation in Bradyrhizobium niftali

Class: Amine and polyamine degradation. Proteins placed by automatic annotation (unreviewed entries).

Member: ethanolamine ammonia-lyase (EC 4.3.1.7). Genes: eutC (E4K65_00725, A0A4Y9M6I3), eutB (E4K65_00715, A0A4Y9M6K4)
  ethanolamine = acetaldehyde + NH4(+) [RHEA:15313]
